Lipoprotein biosynthesis (diacylglyceryl transfer) in Streptococcus troglodytae

Class: Protein modification. Proteins placed by automatic annotation (unreviewed entries).

Member: phosphatidylglycerol--prolipoprotein diacylglyceryl transferase (EC 2.5.1.145). Genes: lgt (SRT_13800, A0A1L7LKD2)
  L-cysteinyl-[prolipoprotein] + a 1,2-diacyl-sn-glycero-3-phospho-(1'-sn-glycerol) = an S-1,2-diacyl-sn-glyceryl-L-cysteinyl-[prolipoprotein] + sn-glycerol 1-phosphate + H(+) [RHEA:56712]
